1816691.3 (emmamglass/ProbioticsAndWomensHealth): Ubiquinone and other terpenoid-quinone biosynthesis
Organism: Cohnella massiliensis
18 reactions and 36 genes.
The model file names no subsystems; reactions are grouped by the subsystem or pathway that their identifiers have in BiGG, VMH, KEGG or MetaCyc, so a group may be only a fragment of its pathway.
Gene identifiers with a prefix, such as pnp:IJ22_04090, appear to be sequence matches in KEGG and can belong to other species.

reaction | equation | compartment | EC | gene rule | PMID
rxn14263_c: futalosine ribohydrolase | Futalosine + H2O ⇌ Dehypoxanthine futalosine + HYXN | cytosol | 3.2.2.26 | pnp:IJ22_04090 | -
rxn15754_c: R08588 | Dehypoxanthine futalosine → Cyclic de-hypoxanthine futalosine + 2 H+ | cytosol | 1.21.-.- | ade:Adeh_0371 or palb:EJC50_11190 or cthm:CFE_1273 or tts:Ththe16_1102 | -
rxn32357_c: R05614 | 2-Octaprenyl-3-methyl-5-hydroxy-6-methoxy-1,4-benzoquinone + S-Adenosyl-L-methionine ⇌ S-Adenosyl-homocysteine + Ubiquinone-8 + 3 H+ | cytosol | 2.1.1.64 | bvo:Pan97_06850 or sch:Sphch_2947 or hgn:E6W36_12140 or papi:SG18_20785 or cohn:KCTCHS21_33260 or csm:CSUB8521_0051 or hyb:Q5W_10720 or fte:Fluta_0220 or leif:HF024_13300 | -
rxn03395_c: S-Adenosyl-L-Methionine:3-(All-Trans-Octaprenyl)Benzene-1,2-Diol 2-O-Methyltransferase | 2-Octaprenyl-6-hydroxyphenol + S-Adenosyl-L-methionine ⇌ 2-Octaprenyl-6-methoxyphenol + S-Adenosyl-homocysteine + H+ | cytosol | 2.1.1.222 | bvo:Pan97_06850 or sch:Sphch_2947 or hgn:E6W36_12140 or papi:SG18_20785 or cohn:KCTCHS21_33260 or csm:CSUB8521_0051 or hyb:Q5W_10720 or fte:Fluta_0220 or leif:HF024_13300 | -
rxn33220_c: S-Adenosyl-L-Methionine:3-Polyprenylcatechol 1-O-Methyltransferase; | 3-Polyprenylcatechol + S-Adenosyl-L-methionine ⇌ 2-Polyprenyl-6-methoxyphenol + S-Adenosyl-homocysteine + H+ | cytosol | 2.1.1.-, 2.1.1.222 | bvo:Pan97_06850 or sch:Sphch_2947 or hgn:E6W36_12140 or papi:SG18_20785 or cohn:KCTCHS21_33260 or csm:CSUB8521_0051 or hyb:Q5W_10720 or fte:Fluta_0220 or leif:HF024_13300 | -
rxn15785_c: R08781 | 2-Polyprenyl-3-methyl-5-hydroxy-6-methoxy-1,4-benzoquinone + S-Adenosyl-L-methionine ⇌ Q + S-Adenosyl-homocysteine | cytosol | 2.1.1.114, 2.1.1.64 | bvo:Pan97_06850 or sch:Sphch_2947 or hgn:E6W36_12140 or papi:SG18_20785 or cohn:KCTCHS21_33260 or csm:CSUB8521_0051 or hyb:Q5W_10720 or fte:Fluta_0220 or leif:HF024_13300 | -
rxn15783_c: R08774 | 2-Polyprenyl-6-methoxy-1,4-benzoquinone + S-Adenosyl-L-methionine ⇌ 2-Polyprenyl-3-methyl-6-methoxy-1,4-benzoquinone + S-Adenosyl-homocysteine + H+ | cytosol | 2.1.1.201 | mbak:MSBR3_0525 or coh:EAV92_09180 or plh:VT85_06250 or scx:AS200_01630 or nii:Nit79A3_2688 | -
rxn06831_c: S-Adenosyl-L-Methione:Demethylmenaquinone Methyltransferase | 2dmmq7 + S-Adenosyl-L-methionine ⇌ S-Adenosyl-homocysteine + H+ + mql7 | cytosol | 2.1.1.163 | mbak:MSBR3_0525 or coh:EAV92_09180 or plh:VT85_06250 or scx:AS200_01630 or nii:Nit79A3_2688 | -
rxn16584_c: S-adenosyl-L-methione:demethylmenaquinol methyltransferase | Demethylmenaquinol + S-Adenosyl-L-methionine ⇌ S-Adenosyl-homocysteine + H+ + Menaquinol | cytosol | 2.1.1.163 | mbak:MSBR3_0525 or coh:EAV92_09180 or plh:VT85_06250 or scx:AS200_01630 or nii:Nit79A3_2688 | -
rxn11156_c: Nadh:Menaquinone Oxidoreductase | mql7 + NADH + H+ ⇌ Menaquinol + NAD | cytosol | 1.6.5.2 | pbj:VN24_07700 or pbv:AR543_02045 or cohn:KCTCHS21_29550 | -
rxn03397_c | 2-Octaprenyl-6-methoxy-1,4-benzoquinone + S-Adenosyl-L-methionine → 2-Octaprenyl-3-methyl-6-methoxy-1,4-benzoquinone + S-Adenosyl-homocysteine + H+ | cytosol | 2.1.1.201 | mbak:MSBR3_0525 or coh:EAV92_09180 or plh:VT85_06250 or scx:AS200_01630 or nii:Nit79A3_2688 | -
rxn04674_c: rxn04674 | Demethylphylloquinone + S-Adenosyl-L-methionine → Vitamin K1 + S-Adenosyl-homocysteine + H+ | cytosol | 2.1.1.163 | mbak:MSBR3_0525 or coh:EAV92_09180 or plh:VT85_06250 or scx:AS200_01630 or nii:Nit79A3_2688 | -
rxn37937_c: Tyrosine Transaminase | L-Tyrosine + 2-Oxoglutarate ⇌ p-hydroxyphenylpyruvate + L-Glutamate | cytosol | 2.6.1.1, 2.6.1.5, 2.6.1.57 | srn:A4G23_02787 or tphg:FUT81_09625 or plw:D5F53_16800 or sgs:AVL59_28575 or pbj:VN24_05765 or coh:EAV92_09100 or mdv:C5Q96_00430 or pdu:PDUR_23765 | -
rxn00965_c: 4-Hydroxybenzoyl-CoA hydrolase | 4-Hydroxybenzoyl-CoA + H2O → 4-Hydroxybenzoate + CoA + H+ | cytosol | 3.1.2.23 | psb:Psyr_1411 | -
rxn03893_c: All-Trans-Octaprenyl-Diphosphate:4-Hydroxybenzoate 3-Octaprenyltransferase | Farnesylfarnesylgeraniol + 4-Hydroxybenzoate → 3-Octaprenyl-4-hydroxybenzoate + PPi + H+ | cytosol | 2.5.1.-, 2.5.1.39 | coh:EAV92_09175 | -
rxn11643_c: Polyisopentenylpyrolinate:4-hydroxybenzoate nonaprenyltransferase | Polyprenyl diphosphate + 4-Hydroxybenzoate ⇌ PPi + H+ + 4-Hydroxy-3-polyprenylbenzoate | cytosol | 2.5.1.-, 2.5.1.39 | coh:EAV92_09175 | -
rxn33766_c: 4-hydroxy-3-polyprenylbenzoate carboxy-lyase | 2-Polyprenylphenol + CO2 ⇌ 4-Hydroxy-3-polyprenylbenzoate + H+ | cytosol | 4.1.1.- | cohn:KCTCHS21_25960 or rle:RL4461 | -
rxn23797_c: R07501 | 2-Methyl-6-phytylquinol + S-Adenosyl-L-methionine → 2,3-Dimethyl-5-phytylquinol + S-Adenosyl-homocysteine + H+ | cytosol | 2.1.1.-, 2.1.1.295 | scar:DWB96_02690 or mbn:Mboo_1437 | -

Genes: pbj:VN24_07700, pbv:AR543_02045, cohn:KCTCHS21_29550, pnp:IJ22_04090, bvo:Pan97_06850, sch:Sphch_2947, hgn:E6W36_12140, papi:SG18_20785, cohn:KCTCHS21_33260, csm:CSUB8521_0051, hyb:Q5W_10720, fte:Fluta_0220, leif:HF024_13300, mbak:MSBR3_0525, coh:EAV92_09180, plh:VT85_06250, scx:AS200_01630, nii:Nit79A3_2688, srn:A4G23_02787, tphg:FUT81_09625, plw:D5F53_16800, sgs:AVL59_28575, pbj:VN24_05765, coh:EAV92_09100, mdv:C5Q96_00430, pdu:PDUR_23765, psb:Psyr_1411, ade:Adeh_0371, palb:EJC50_11190, cthm:CFE_1273, tts:Ththe16_1102, scar:DWB96_02690, mbn:Mboo_1437, cohn:KCTCHS21_25960, rle:RL4461, coh:EAV92_09175